Pathway: Lipoic acid metabolism - Corynebacterium singulare
KEGG pathway csx00785
Organism: Corynebacterium singulare (Prokaryotes > Bacteria > Actinomycetota > Corynebacterium)
Derived from the reference map by orthology, which does not show that the pathway is active here.
Class: Metabolism > Metabolism of cofactors and vitamins

Pyruvate oxidation, pyruvate => acetyl-CoA (module M00307, complete in this genome):
(1) Pyruvate + Thiamin diphosphate => 2-(alpha-Hydroxyethyl)thiamine diphosphate. Pyruvate + Thiamin diphosphate <=> 2-(alpha-Hydroxyethyl)thiamine diphosphate + CO2 (R00014, EC 1.2.4.1). Catalysed by pyruvate dehydrogenase E1 component: aceE (CSING_09625).
(2) 2-(alpha-Hydroxyethyl)thiamine diphosphate + Enzyme N6-(lipoyl)lysine <=> [Dihydrolipoyllysine-residue acetyltransferase] S-acetyldihydrolipoyllysine + Thiamin diphosphate (R03270, EC 1.2.4.1). Catalysed by pyruvate dehydrogenase E1 component: aceE.
(3) [Dihydrolipoyllysine-residue acetyltransferase] S-acetyldihydrolipoyllysine => Acetyl-CoA + Enzyme N6-(dihydrolipoyl)lysine. Acetyl-CoA + Enzyme N6-(dihydrolipoyl)lysine <=> CoA + [Dihydrolipoyllysine-residue acetyltransferase] S-acetyldihydrolipoyllysine (R02569, EC 2.3.1.12). Catalysed by pyruvate dehydrogenase E2 component (dihydrolipoyllysine-residue acetyltransferase): sucB (CSING_09280).
  Alternative to steps 1-3: Pyruvate => Acetyl-CoA. Pyruvate + CoA + NAD+ <=> Acetyl-CoA + CO2 + NADH + H+ (R00209, EC 1.2.1.104). Catalysed by pyruvate dehydrogenase E1 component: aceE; dihydrolipoyl dehydrogenase: lpd (CSING_01495); pyruvate dehydrogenase E2 component (dihydrolipoyllysine-residue acetyltransferase): sucB.
(4) Enzyme N6-(dihydrolipoyl)lysine <=> Enzyme N6-(lipoyl)lysine. Enzyme N6-(dihydrolipoyl)lysine + NAD+ <=> Enzyme N6-(lipoyl)lysine + NADH + H+ (R07618, EC 1.8.1.4). Catalysed by dihydrolipoyl dehydrogenase: lpd.

Lipoic acid biosynthesis, plants and bacteria, octanoyl-ACP => dihydrolipoyl-E2/H (module M00881, complete in this genome):
(1) Octanoyl-[acp] => [Lipoyl-carrier protein E2]-N6-octanoyl-L-lysine. Octanoyl-[acp] + Lipoyl-carrier protein E2 <=> [Lipoyl-carrier protein E2]-N6-octanoyl-L-lysine + Acyl-carrier protein (R12427, EC 2.3.1.181). Catalysed by lipoyl(octanoyl) transferase: lipB (CSING_09305).
(2) [Lipoyl-carrier protein E2]-N6-octanoyl-L-lysine => Enzyme N6-(dihydrolipoyl)lysine. [Lipoyl-carrier protein E2]-N6-octanoyl-L-lysine + [Fe-S] cluster scaffold protein carrying a [4Fe-4S]2+ cluster + 2 S-Adenosyl-L-methionine + 2 Reduced [2Fe-2S] ferredoxin + 8 H+ <=> Enzyme N6-(dihydrolipoyl)lysine + [Fe-S] cluster scaffold protein + 2 Hydrogen sulfide + 4 Fe2+ + 2 L-Methionine + 2 5'-Deoxyadenosine + 2 Oxidized [2Fe-2S] ferredoxin (R12423, EC 2.8.1.8). Catalysed by lipoyl synthase: lipA (CSING_09310).
(3) From the substrate of step 1: Octanoyl-[acp] => [Glycine cleavage system H]-N6-octanoyl-L-lysine. Octanoyl-[acp] + Glycine cleavage system H <=> [Glycine cleavage system H]-N6-octanoyl-L-lysine + Acyl-carrier protein (R12428, EC 2.3.1.181). Catalysed by lipoyl(octanoyl) transferase: lipB.
(4) [Glycine cleavage system H]-N6-octanoyl-L-lysine => Dihydrolipoylprotein. [Glycine cleavage system H]-N6-octanoyl-L-lysine + [Fe-S] cluster scaffold protein carrying a [4Fe-4S]2+ cluster + 2 S-Adenosyl-L-methionine + 2 Reduced [2Fe-2S] ferredoxin + 8 H+ <=> Dihydrolipoylprotein + [Fe-S] cluster scaffold protein + 2 Hydrogen sulfide + 4 Fe2+ + 2 L-Methionine + 2 5'-Deoxyadenosine + 2 Oxidized [2Fe-2S] ferredoxin (R12424, EC 2.8.1.8). Catalysed by lipoyl synthase: lipA.

Glycine cleavage system (module M00621, complete in this genome):
(1) Glycine + Lipoylprotein <=> [Protein]-S8-aminomethyldihydrolipoyllysine + CO2 (R03425, EC 1.4.4.2). Catalysed by glycine cleavage system P protein (glycine dehydrogenase): gcvP (CSING_09290).
(2) [Protein]-S8-aminomethyldihydrolipoyllysine + Tetrahydrofolate <=> Dihydrolipoylprotein + 5,10-Methylenetetrahydrofolate + Ammonia (R04125, EC 2.1.2.10). Catalysed by glycine cleavage system T protein (aminomethyltransferase): gcvT (CSING_09295).
(3) Dihydrolipoylprotein <=> Lipoylprotein. Dihydrolipoylprotein + NAD+ <=> Lipoylprotein + NADH + H+ (R03815, EC 1.8.1.4). Catalysed by dihydrolipoyl dehydrogenase: lpd.
(4) From the substrate of step 2: Glycine + Tetrahydrofolate => Ammonia + 5,10-Methylenetetrahydrofolate. Glycine + Tetrahydrofolate + NAD+ <=> 5,10-Methylenetetrahydrofolate + Ammonia + CO2 + NADH + H+ (R01221, EC 1.4.1.27). Catalysed by glycine cleavage system P protein (glycine dehydrogenase): gcvP; dihydrolipoyl dehydrogenase: lpd; glycine cleavage system T protein (aminomethyltransferase): gcvT; glycine cleavage system H protein: gcvH (CSING_09300).

Further reactions:
  2-Oxoglutarate + Thiamin diphosphate => 3-Carboxy-1-hydroxypropyl-ThPP. 2-Oxoglutarate + Thiamin diphosphate <=> 3-Carboxy-1-hydroxypropyl-ThPP + CO2 (R00621, EC 1.2.4.2). Catalysed by multifunctional 2-oxoglutarate metabolism enzyme: odhA (CSING_05545).
  3-Carboxy-1-hydroxypropyl-ThPP + Enzyme N6-(lipoyl)lysine <=> [Dihydrolipoyllysine-residue succinyltransferase] S-succinyldihydrolipoyllysine + Thiamin diphosphate (R03316, EC 1.2.4.2). Catalysed by multifunctional 2-oxoglutarate metabolism enzyme: odhA.
  [Dihydrolipoyllysine-residue succinyltransferase] S-succinyldihydrolipoyllysine => Succinyl-CoA + Enzyme N6-(dihydrolipoyl)lysine. Succinyl-CoA + Enzyme N6-(dihydrolipoyl)lysine <=> CoA + [Dihydrolipoyllysine-residue succinyltransferase] S-succinyldihydrolipoyllysine (R02570, EC 2.3.1.61). Catalysed by multifunctional 2-oxoglutarate metabolism enzyme: odhA.
  (R)-Lipoate => Lipoyl-AMP. ATP + (R)-Lipoate <=> Diphosphate + Lipoyl-AMP (R07770, EC 6.3.1.20). Catalysed by lipoate---protein ligase: lplA (CSING_05295).
  Octanoic acid => [Lipoyl-carrier protein E2]-N6-octanoyl-L-lysine. ATP + Octanoic acid + Lipoyl-carrier protein E2 <=> [Lipoyl-carrier protein E2]-N6-octanoyl-L-lysine + AMP + Diphosphate (R12429, EC 6.3.1.20). Catalysed by lipoate---protein ligase: lplA.
  (R)-Lipoate => Lipoylprotein. ATP + (R)-Lipoate + Glycine cleavage system H <=> Lipoylprotein + AMP + Diphosphate (R12433, EC 6.3.1.20). Catalysed by lipoate---protein ligase: lplA.
  Dihydrolipoate => Dihydrolipoyl-AMP. ATP + Dihydrolipoate <=> Dihydrolipoyl-AMP + Diphosphate (R12434). Catalysed by lipoate---protein ligase: lplA.
  (R)-Lipoate => Enzyme N6-(lipoyl)lysine. ATP + (R)-Lipoate + Lipoyl-carrier protein E2 <=> Enzyme N6-(lipoyl)lysine + AMP + Diphosphate (R12449, EC 6.3.1.20). Catalysed by lipoate---protein ligase: lplA.

Compounds on the reference map, across all species:
CO2; Ammonia; Pyruvate; Acetyl-CoA; 2-Oxoglutarate; Glycine; Thiamin diphosphate; Succinyl-CoA; Tetrahydrofolate; 3-Methyl-2-oxobutanoic acid; 5,10-Methylenetetrahydrofolate; 4-Methyl-2-oxopentanoate; 2-Oxoadipate; Glutaryl-CoA; 2-Methylpropanoyl-CoA; (S)-3-Methyl-2-oxopentanoic acid; [Protein]-S8-aminomethyldihydrolipoyllysine; Octanoyl-CoA; Lipoylprotein; Dihydrolipoate; 3-Methylbutanoyl-CoA; Dihydrolipoylprotein; 2-(alpha-Hydroxyethyl)thiamine diphosphate; 3-Carboxy-1-hydroxypropyl-ThPP; Octanoyl-[acp]; [Dihydrolipoyllysine-residue succinyltransferase] S-glutaryldihydrolipoyllysine; Octanoic acid; Enzyme N6-(lipoyl)lysine; Enzyme N6-(dihydrolipoyl)lysine; 3-Methyl-1-hydroxybutyl-ThPP; [Dihydrolipoyllysine-residue (2-methylpropanoyl)transferase] S-(3-methylbutanoyl)dihydrolipoyllysine; 2-Methyl-1-hydroxypropyl-ThPP; [Dihydrolipoyllysine-residue (2-methylpropanoyl)transferase] S-(2-methylpropanoyl)dihydrolipoyllysine; 2-Methyl-1-hydroxybutyl-ThPP; [Dihydrolipoyllysine-residue (2-methylpropanoyl)transferase] S-(2-methylbutanoyl)dihydrolipoyllysine; (S)-2-Methylbutanoyl-CoA; Lipoyl-AMP; (R)-Lipoate; [Dihydrolipoyllysine-residue succinyltransferase] S-succinyldihydrolipoyllysine; [Dihydrolipoyllysine-residue acetyltransferase] S-acetyldihydrolipoyllysine; [Glycine cleavage system H]-N6-octanoyl-L-lysine; [Lipoyl-carrier protein E2]-N6-octanoyl-L-lysine; Dihydrolipoyl-AMP; 4-Carboxy-1-hydroxybutyryl-ThPP

Modules complete in this genome:
  Glycine cleavage system (M00621)
  Pyruvate oxidation, pyruvate => acetyl-CoA (M00307)
  Lipoic acid biosynthesis, plants and bacteria, octanoyl-ACP => dihydrolipoyl-E2/H (M00881)

Related pathways:
  Citrate cycle (TCA cycle); Fatty acid biosynthesis; Glycine, serine and threonine metabolism; Valine, leucine and isoleucine degradation; Lysine degradation; Pyruvate metabolism
